Regulon: Seita.9G525000 targets
Species: Setaria italica
Database: PlantRegMap
Method: promoter scan with the factor's binding motif, no further support

Genes with the motif in their promoter (828):
Seita.1G002600 Seita.1G007900 Seita.1G008800 Seita.1G014200 Seita.1G025100 Seita.1G036000 Seita.1G041300 Seita.1G045000 Seita.1G046200 Seita.1G049700 Seita.1G051800 Seita.1G053800 Seita.1G054700 Seita.1G059600 Seita.1G060300 Seita.1G069500 Seita.1G072500 Seita.1G080500 Seita.1G093300 Seita.1G095400 Seita.1G095900 Seita.1G101100 Seita.1G108000 Seita.1G109600 Seita.1G111600
Seita.1G111800 Seita.1G115400 Seita.1G122300 Seita.1G124700 Seita.1G133300 Seita.1G138500 Seita.1G139400 Seita.1G143300 Seita.1G143800 Seita.1G145000 Seita.1G147900 Seita.1G151700 Seita.1G156700 Seita.1G160400 Seita.1G161400 Seita.1G168500 Seita.1G172200 Seita.1G186500 Seita.1G194200 Seita.1G195300 Seita.1G199400 Seita.1G211400 Seita.1G212100 Seita.1G217800 Seita.1G222700
Seita.1G228900 Seita.1G229500 Seita.1G230500 Seita.1G232700 Seita.1G233300 Seita.1G234900 Seita.1G244400 Seita.1G259800 Seita.1G261500 Seita.1G262900 Seita.1G274200 Seita.1G285200 Seita.1G287900 Seita.1G291200 Seita.1G295300 Seita.1G303500 Seita.1G304700 Seita.1G308300 Seita.1G310900 Seita.1G311000 Seita.1G315000 Seita.1G319600 Seita.1G324300 Seita.1G338300 Seita.1G348600
Seita.1G354100 Seita.1G355800 Seita.1G361800 Seita.1G362400 Seita.1G362900 Seita.1G363800 Seita.1G379000 Seita.1G380200 Seita.1G380300 Seita.2G000200 Seita.2G004800 Seita.2G006400 Seita.2G010700 Seita.2G010800 Seita.2G012100 Seita.2G014000 Seita.2G015400 Seita.2G018800 Seita.2G020900 Seita.2G023500 Seita.2G024300 Seita.2G027100 Seita.2G028300 Seita.2G031100 Seita.2G044800
Seita.2G046800 Seita.2G053200 Seita.2G067200 Seita.2G075800 Seita.2G078600 Seita.2G082600 Seita.2G082800 Seita.2G083900 Seita.2G085400 Seita.2G085500 Seita.2G088100 Seita.2G090000 Seita.2G090700 Seita.2G092400 Seita.2G093300 Seita.2G096300 Seita.2G101000 Seita.2G101800 Seita.2G105000 Seita.2G106000 Seita.2G107500 Seita.2G108200 Seita.2G115800 Seita.2G116200 Seita.2G117900
Seita.2G127600 Seita.2G131900 Seita.2G133800 Seita.2G136100 Seita.2G140000 Seita.2G151600 Seita.2G158100 Seita.2G160200 Seita.2G160400 Seita.2G167500 Seita.2G176000 Seita.2G176400 Seita.2G178800 Seita.2G179100 Seita.2G185200 Seita.2G209700 Seita.2G215200 Seita.2G215800 Seita.2G222100 Seita.2G224700 Seita.2G224800 Seita.2G231900 Seita.2G236600 Seita.2G238700 Seita.2G243400
Seita.2G243500 Seita.2G255200 Seita.2G255400 Seita.2G256000 Seita.2G256200 Seita.2G258600 Seita.2G268300 Seita.2G271900 Seita.2G273600 Seita.2G290700 Seita.2G294300 Seita.2G310400 Seita.2G311700 Seita.2G312300 Seita.2G333000 Seita.2G333600 Seita.2G334100 Seita.2G343000 Seita.2G344700 Seita.2G355000 Seita.2G356600 Seita.2G375800 Seita.2G376400 Seita.2G379700 Seita.2G382900
Seita.2G386800 Seita.2G389100 Seita.2G394200 Seita.2G401600 Seita.2G409600 Seita.2G410200 Seita.2G413300 Seita.2G418500 Seita.2G419700 Seita.2G428200 Seita.2G428300 Seita.2G434500 Seita.2G435200 Seita.2G444700 Seita.3G001400 Seita.3G013600 Seita.3G016700 Seita.3G016800 Seita.3G021900 Seita.3G024200 Seita.3G025400 Seita.3G031000 Seita.3G047400 Seita.3G047900 Seita.3G048100
Seita.3G048200 Seita.3G054000 Seita.3G055700 Seita.3G056600 Seita.3G058800 Seita.3G064200 Seita.3G066700 Seita.3G079000 Seita.3G080700 Seita.3G082400 Seita.3G087200 Seita.3G088000 Seita.3G095700 Seita.3G096200 Seita.3G101300 Seita.3G105100 Seita.3G106500 Seita.3G117400 Seita.3G118900 Seita.3G129700 Seita.3G134900 Seita.3G146300 Seita.3G160000 Seita.3G162100 Seita.3G178700
Seita.3G181000 Seita.3G182300 Seita.3G182900 Seita.3G183300 Seita.3G183500 Seita.3G183900 Seita.3G185000 Seita.3G186200 Seita.3G194800 Seita.3G196300 Seita.3G197800 Seita.3G197900 Seita.3G198100 Seita.3G209700 Seita.3G209800 Seita.3G212200 Seita.3G212900 Seita.3G216600 Seita.3G220100 Seita.3G225400 Seita.3G225500 Seita.3G225600 Seita.3G230000 Seita.3G232800 Seita.3G236400
Seita.3G238500 Seita.3G239900 Seita.3G243400 Seita.3G250000 Seita.3G250400 Seita.3G251500 Seita.3G261100 Seita.3G261600 Seita.3G274800 Seita.3G278600 Seita.3G292300 Seita.3G292400 Seita.3G297700 Seita.3G299700 Seita.3G300700 Seita.3G301300 Seita.3G317800 Seita.3G327500 Seita.3G338200 Seita.3G339100 Seita.3G361400 Seita.3G374200 Seita.3G375000 Seita.3G375300 Seita.3G395600
Seita.3G404900 Seita.3G409100 Seita.4G005000 Seita.4G010400 Seita.4G019600 Seita.4G025900 Seita.4G038100 Seita.4G048400 Seita.4G055900 Seita.4G056300 Seita.4G059000 Seita.4G065000 Seita.4G067900 Seita.4G071300 Seita.4G073400 Seita.4G075900 Seita.4G076300 Seita.4G083200 Seita.4G084500 Seita.4G086900 Seita.4G093000 Seita.4G101200 Seita.4G103200 Seita.4G110200 Seita.4G123300
Seita.4G142400 Seita.4G155700 Seita.4G155900 Seita.4G159500 Seita.4G161400 Seita.4G162300 Seita.4G168000 Seita.4G169900 Seita.4G170300 Seita.4G181000 Seita.4G193600 Seita.4G193700 Seita.4G195400 Seita.4G195600 Seita.4G197000 Seita.4G205400 Seita.4G217800 Seita.4G220900 Seita.4G221400 Seita.4G226600 Seita.4G236700 Seita.4G238700 Seita.4G247000 Seita.4G248600 Seita.4G253600
Seita.4G254600 Seita.4G255000 Seita.4G261500 Seita.4G263400 Seita.4G265300 Seita.4G266700 Seita.4G267900 Seita.4G270700 Seita.4G272500 Seita.4G272800 Seita.4G273000 Seita.4G288600 Seita.5G003700 Seita.5G007300 Seita.5G025200 Seita.5G030600 Seita.5G041900 Seita.5G044700 Seita.5G045900 Seita.5G049500 Seita.5G052400 Seita.5G054600 Seita.5G059300 Seita.5G061200 Seita.5G061600
Seita.5G066800 Seita.5G071700 Seita.5G072200 Seita.5G074200 Seita.5G075900 Seita.5G085200 Seita.5G093500 Seita.5G100400 Seita.5G108500 Seita.5G109800 Seita.5G114700 Seita.5G125100 Seita.5G130900 Seita.5G132000 Seita.5G133100 Seita.5G147800 Seita.5G158700 Seita.5G159900 Seita.5G161100 Seita.5G166100 Seita.5G175700 Seita.5G176700 Seita.5G177400 Seita.5G180000 Seita.5G181700
Seita.5G181800 Seita.5G182000 Seita.5G183200 Seita.5G186600 Seita.5G191200 Seita.5G191400 Seita.5G191800 Seita.5G193700 Seita.5G200800 Seita.5G211400 Seita.5G214600 Seita.5G217800 Seita.5G218400 Seita.5G219200 Seita.5G222200 Seita.5G222300 Seita.5G239400 Seita.5G262600 Seita.5G264500 Seita.5G264800 Seita.5G278000 Seita.5G280600 Seita.5G285000 Seita.5G288600 Seita.5G302900
Seita.5G303700 Seita.5G305900 Seita.5G315000 Seita.5G315200 Seita.5G334200 Seita.5G337700 Seita.5G341600 Seita.5G346600 Seita.5G353900 Seita.5G358600 Seita.5G361100 Seita.5G365800 Seita.5G369000 Seita.5G371500 Seita.5G371900 Seita.5G373300 Seita.5G377200 Seita.5G379100 Seita.5G383700 Seita.5G387100 Seita.5G388000 Seita.5G398200 Seita.5G399000 Seita.5G406700 Seita.5G411200
Seita.5G421000 Seita.5G440400 Seita.5G443900 Seita.5G451600 Seita.5G452200 Seita.5G452500 Seita.5G452600 Seita.5G457600 Seita.5G466000 Seita.6G001400 Seita.6G003200 Seita.6G003300 Seita.6G011200 Seita.6G015400 Seita.6G021200 Seita.6G024300 Seita.6G026200 Seita.6G027700 Seita.6G038600 Seita.6G042500 Seita.6G042800 Seita.6G043300 Seita.6G047500 Seita.6G053900 Seita.6G056600
Seita.6G056900 Seita.6G058900 Seita.6G059600 Seita.6G060000 Seita.6G060100 Seita.6G061400 Seita.6G062000 Seita.6G065500 Seita.6G070400 Seita.6G072200 Seita.6G072500 Seita.6G075000 Seita.6G076800 Seita.6G079700 Seita.6G085400 Seita.6G086000 Seita.6G088400 Seita.6G095200 Seita.6G095400 Seita.6G096400 Seita.6G102800 Seita.6G103100 Seita.6G120600 Seita.6G124700 Seita.6G138900
Seita.6G141100 Seita.6G142400 Seita.6G150500 Seita.6G151500 Seita.6G151800 Seita.6G153600 Seita.6G153800 Seita.6G156200 Seita.6G158200 Seita.6G166000 Seita.6G167900 Seita.6G170400 Seita.6G172600 Seita.6G173600 Seita.6G174300 Seita.6G188100 Seita.6G188300 Seita.6G190700 Seita.6G195800 Seita.6G200800 Seita.6G208400 Seita.6G218900 Seita.6G219100 Seita.6G224000 Seita.6G226700
Seita.6G232400 Seita.6G236500 Seita.6G237400 Seita.6G239600 Seita.6G250800 Seita.6G255300 Seita.7G002900 Seita.7G012000 Seita.7G018800 Seita.7G022100 Seita.7G024100 Seita.7G026200 Seita.7G029700 Seita.7G031900 Seita.7G039600 Seita.7G041100 Seita.7G046300 Seita.7G051300 Seita.7G058600 Seita.7G058800 Seita.7G063300 Seita.7G065200 Seita.7G066800 Seita.7G069100 Seita.7G070800
Seita.7G072800 Seita.7G072900 Seita.7G073100 Seita.7G074000 Seita.7G080700 Seita.7G085600 Seita.7G090000 Seita.7G093900 Seita.7G096900 Seita.7G098600 Seita.7G107600 Seita.7G113900 Seita.7G115400 Seita.7G116700 Seita.7G120100 Seita.7G121300 Seita.7G122300 Seita.7G125700 Seita.7G143200 Seita.7G145000 Seita.7G152700 Seita.7G154700 Seita.7G167900 Seita.7G168200 Seita.7G169700
Seita.7G182600 Seita.7G184700 Seita.7G193900 Seita.7G194900 Seita.7G200900 Seita.7G203400 Seita.7G204200 Seita.7G210300 Seita.7G213000 Seita.7G216700 Seita.7G221900 Seita.7G224100 Seita.7G230700 Seita.7G232700 Seita.7G237400 Seita.7G241200 Seita.7G242600 Seita.7G243700 Seita.7G248800 Seita.7G250200 Seita.7G258900 Seita.7G259500 Seita.7G260100 Seita.7G268900 Seita.7G271800
Seita.7G274300 Seita.7G275700 Seita.7G278500 Seita.7G285100 Seita.7G287500 Seita.7G290800 Seita.7G301800 Seita.7G304000 Seita.7G304600 Seita.7G305000 Seita.7G316900 Seita.7G318500 Seita.7G323100 Seita.7G324400 Seita.7G333500 Seita.8G009000 Seita.8G010200 Seita.8G010400 Seita.8G010800 Seita.8G011700 Seita.8G013100 Seita.8G015300 Seita.8G018800 Seita.8G018900 Seita.8G019000
Seita.8G026400 Seita.8G028800 Seita.8G033400 Seita.8G037400 Seita.8G037700 Seita.8G044100 Seita.8G045900 Seita.8G047600 Seita.8G048700 Seita.8G050500 Seita.8G053300 Seita.8G056200 Seita.8G069700 Seita.8G072400 Seita.8G078600 Seita.8G080100 Seita.8G081100 Seita.8G081500 Seita.8G081700 Seita.8G083700 Seita.8G084000 Seita.8G090800 Seita.8G092200 Seita.8G094300 Seita.8G095100
Seita.8G097300 Seita.8G115000 Seita.8G120600 Seita.8G122900 Seita.8G135600 Seita.8G140600 Seita.8G144700 Seita.8G152500 Seita.8G156200 Seita.8G158400 Seita.8G162000 Seita.8G163300 Seita.8G168700 Seita.8G171400 Seita.8G174200 Seita.8G180200 Seita.8G181000 Seita.8G181600 Seita.8G183100 Seita.8G184200 Seita.8G184500 Seita.8G185400 Seita.8G185500 Seita.8G189000 Seita.8G189700
Seita.8G189900 Seita.8G190100 Seita.8G190300 Seita.8G190400 Seita.8G190500 Seita.8G192400 Seita.8G193100 Seita.8G199800 Seita.8G202500 Seita.8G203700 Seita.8G204500 Seita.8G205400 Seita.8G205500 Seita.8G206900 Seita.8G209400 Seita.8G213100 Seita.8G216800 Seita.8G219600 Seita.8G231200 Seita.8G235500 Seita.8G236400 Seita.8G236600 Seita.8G236900 Seita.9G005700 Seita.9G007200
Seita.9G012200 Seita.9G016700 Seita.9G018900 Seita.9G019000 Seita.9G031400 Seita.9G034900 Seita.9G035600 Seita.9G039200 Seita.9G039500 Seita.9G041700 Seita.9G044200 Seita.9G046200 Seita.9G049500 Seita.9G052100 Seita.9G052800 Seita.9G057100 Seita.9G076900 Seita.9G078500 Seita.9G083200 Seita.9G088600 Seita.9G091500 Seita.9G094100 Seita.9G115700 Seita.9G127400 Seita.9G142500
Seita.9G146500 Seita.9G146700 Seita.9G147900 Seita.9G149400 Seita.9G149800 Seita.9G151500 Seita.9G152400 Seita.9G153800 Seita.9G154500 Seita.9G160400 Seita.9G166300 Seita.9G173200 Seita.9G173300 Seita.9G180300 Seita.9G185800 Seita.9G185900 Seita.9G188800 Seita.9G194300 Seita.9G196400 Seita.9G214500 Seita.9G221400 Seita.9G224200 Seita.9G238400 Seita.9G242700 Seita.9G257600
Seita.9G257700 Seita.9G261700 Seita.9G264600 Seita.9G270000 Seita.9G270800 Seita.9G271400 Seita.9G271500 Seita.9G281800 Seita.9G284500 Seita.9G285500 Seita.9G288600 Seita.9G294000 Seita.9G294200 Seita.9G303400 Seita.9G309300 Seita.9G323100 Seita.9G323800 Seita.9G326200 Seita.9G329900 Seita.9G330200 Seita.9G330300 Seita.9G331300 Seita.9G334400 Seita.9G334700 Seita.9G336100
Seita.9G337200 Seita.9G337500 Seita.9G338700 Seita.9G344000 Seita.9G349700 Seita.9G358300 Seita.9G358900 Seita.9G359100 Seita.9G360000 Seita.9G364700 Seita.9G365200 Seita.9G366900 Seita.9G367000 Seita.9G369100 Seita.9G370800 Seita.9G371000 Seita.9G380500 Seita.9G382600 Seita.9G388700 Seita.9G391200 Seita.9G391800 Seita.9G393300 Seita.9G400500 Seita.9G400600 Seita.9G404800
Seita.9G408600 Seita.9G412200 Seita.9G417500 Seita.9G420600 Seita.9G422700 Seita.9G424100 Seita.9G425600 Seita.9G429600 Seita.9G433700 Seita.9G438900 Seita.9G439700 Seita.9G440000 Seita.9G452800 Seita.9G455200 Seita.9G456400 Seita.9G458000 Seita.9G459100 Seita.9G466800 Seita.9G467300 Seita.9G468300 Seita.9G468900 Seita.9G474200 Seita.9G477800 Seita.9G478500 Seita.9G478800
Seita.9G504300 Seita.9G506600 Seita.9G507200 Seita.9G508700 Seita.9G511000 Seita.9G511400 Seita.9G516000 Seita.9G525800 Seita.9G535500 Seita.9G539300 Seita.9G544100 Seita.9G549600 Seita.9G558700 Seita.9G562500 Seita.9G563400 Seita.9G564800 Seita.9G567400 Seita.9G570700 Seita.9G571300 Seita.9G571700 Seita.9G571900 Seita.9G572800 Seita.9G574200 Seita.9G576000 Seita.9G577200
Seita.J002000 Seita.J003900 Seita.J012500
